Regulon: LOC_Os08g39630 targets
Species: Oryza sativa Japonica Group
Database: PlantRegMap

Genes with the motif in their promoter (833):
LOC_Os11g08536, LOC_Os06g36290, LOC_Os01g07770, LOC_Os07g37280, LOC_Os04g16459, LOC_Os07g08410, LOC_Os12g35310, LOC_Os12g28480, LOC_Os03g21970, LOC_Os04g59040, LOC_Os11g09460, LOC_Os09g06130, LOC_Os09g23957, LOC_Os08g27220, LOC_Os03g19740, LOC_Os01g63400, LOC_Os10g28400, LOC_Os03g52300, LOC_Os12g34012, LOC_Os10g19894, LOC_Os11g22310, LOC_Os11g02100, LOC_Os05g26590, LOC_Os06g10460, LOC_Os06g41450,
LOC_Os06g46190, LOC_Os11g10530, LOC_Os02g39490, LOC_Os08g28690, LOC_Os03g17570, LOC_Os12g24030, LOC_Os09g32240, LOC_Os06g25930, LOC_Os04g40870, LOC_Os09g28890, LOC_Os04g33670, LOC_Os06g13420, LOC_Os07g10660, LOC_Os03g53270, LOC_Os10g17530, LOC_Os12g09930, LOC_Os12g19940, LOC_Os05g11580, LOC_Os07g36590, LOC_Os05g25910, LOC_Os11g42860, LOC_Os07g35750, LOC_Os03g31670, LOC_Os01g37470, LOC_Os03g63570,
LOC_Os02g21480, LOC_Os01g37040, LOC_Os05g21210, LOC_Os01g66570, LOC_Os08g06940, LOC_Os02g15370, LOC_Os06g19570, LOC_Os04g31850, LOC_Os01g63670, LOC_Os07g37980, LOC_Os12g07540, LOC_Os03g02740, LOC_Os10g37440, LOC_Os02g17420, LOC_Os02g34430, LOC_Os02g23820, LOC_Os02g28970, LOC_Os09g36619, LOC_Os11g05960, LOC_Os06g25570, LOC_Os03g53320, LOC_Os04g03380, LOC_Os11g11540, LOC_Os07g30830, LOC_Os03g43720,
LOC_Os12g04080, LOC_Os11g10510, LOC_Os10g16850, LOC_Os12g15490, LOC_Os11g32500, LOC_Os02g04450, LOC_Os03g26500, LOC_Os05g19540, LOC_Os01g69920, LOC_Os02g19280, LOC_Os02g50630, LOC_Os03g59774, LOC_Os06g06720, LOC_Os03g14590, LOC_Os05g05200, LOC_Os02g54130, LOC_Os10g42190, LOC_Os03g38890, LOC_Os07g01690, LOC_Os08g08440, LOC_Os06g41540, LOC_Os06g20940, LOC_Os03g04040, LOC_Os02g10030, LOC_Os03g51340,
LOC_Os01g31280, LOC_Os05g10690, LOC_Os01g17020, LOC_Os07g31910, LOC_Os01g19990, LOC_Os06g01710, LOC_Os08g22170, LOC_Os10g15079, LOC_Os07g08520, LOC_Os04g16620, LOC_Os01g29150, LOC_Os07g38840, LOC_Os12g33100, LOC_Os10g36590, LOC_Os06g16160, LOC_Os06g06370, LOC_Os07g01380, LOC_Os01g20830, LOC_Os11g19800, LOC_Os06g42460, LOC_Os04g04390, LOC_Os07g31240, LOC_Os04g42520, LOC_Os07g30750, LOC_Os07g45050,
LOC_Os06g19640, LOC_Os06g09660, LOC_Os07g19250, LOC_Os05g29150, LOC_Os10g12330, LOC_Os08g38080, LOC_Os03g46030, LOC_Os06g23140, LOC_Os02g17660, LOC_Os06g49310, LOC_Os05g26032, LOC_Os01g12180, LOC_Os07g35430, LOC_Os09g30438, LOC_Os02g45530, LOC_Os05g11680, LOC_Os04g23510, LOC_Os06g03900, LOC_Os12g36270, LOC_Os12g03260, LOC_Os08g34720, LOC_Os05g46750, LOC_Os03g08114, LOC_Os04g41750, LOC_Os12g10770,
LOC_Os08g20150, LOC_Os02g57520, LOC_Os05g29790, LOC_Os01g47720, LOC_Os04g33170, LOC_Os03g25300, LOC_Os08g37830, LOC_Os01g36720, LOC_Os03g27440, LOC_Os09g39960, LOC_Os09g08360, LOC_Os05g03530, LOC_Os09g24150, LOC_Os11g34470, LOC_Os05g35610, LOC_Os07g10930, LOC_Os02g48184, LOC_Os04g33380, LOC_Os07g43130, LOC_Os03g60730, LOC_Os09g09360, LOC_Os12g36450, LOC_Os12g26540, LOC_Os03g05200, LOC_Os02g03260,
LOC_Os10g35380, LOC_Os01g62810, LOC_Os10g20400, LOC_Os09g17380, LOC_Os10g18870, LOC_Os09g15180, LOC_Os10g30150, LOC_Os09g33660, LOC_Os06g45850, LOC_Os04g27200, LOC_Os01g49680, LOC_Os12g42540, LOC_Os02g04650, LOC_Os05g40180, LOC_Os02g30820, LOC_Os02g49440, LOC_Os09g08590, LOC_Os03g38810, LOC_Os03g35380, LOC_Os06g29200, LOC_Os05g26130, LOC_Os01g43820, LOC_Os06g39380, LOC_Os01g60100, LOC_Os09g39970,
LOC_Os08g13980, LOC_Os03g03890, LOC_Os12g12765, LOC_Os05g19450, LOC_Os04g12780, LOC_Os11g42390, LOC_Os07g23540, LOC_Os03g45740, LOC_Os04g46580, LOC_Os07g03270, LOC_Os08g24380, LOC_Os02g56370, LOC_Os01g72720, LOC_Os08g32920, LOC_Os12g25250, LOC_Os10g08420, LOC_Os07g20940, LOC_Os02g15240, LOC_Os01g13960, LOC_Os06g19150, LOC_Os07g08540, LOC_Os05g29710, LOC_Os08g02150, LOC_Os04g36670, LOC_Os09g15440,
LOC_Os03g50100, LOC_Os09g24029, LOC_Os01g49970, LOC_Os12g24040, LOC_Os11g10360, LOC_Os05g02280, LOC_Os05g11210, LOC_Os06g16470, LOC_Os06g12810, LOC_Os03g63380, LOC_Os06g06820, LOC_Os08g24010, LOC_Os10g19250, LOC_Os01g24440, LOC_Os05g32474, LOC_Os07g36770, LOC_Os01g52500, LOC_Os03g44180, LOC_Os03g55600, LOC_Os02g36960, LOC_Os07g46300, LOC_Os08g37800, LOC_Os08g14770, LOC_Os05g13380, LOC_Os08g35460,
LOC_Os10g34580, LOC_Os01g40820, LOC_Os09g03190, LOC_Os07g32440, LOC_Os11g44680, LOC_Os06g21630, LOC_Os01g14830, LOC_Os10g19090, LOC_Os11g42540, LOC_Os02g44040, LOC_Os06g27930, LOC_Os06g23220, LOC_Os07g20544, LOC_Os08g03300, LOC_Os01g41180, LOC_Os08g38640, LOC_Os02g36400, LOC_Os01g23870, LOC_Os09g10810, LOC_Os09g39750, LOC_Os05g21120, LOC_Os04g04040, LOC_Os04g22420, LOC_Os12g16950, LOC_Os12g20010,
LOC_Os07g12900, LOC_Os08g22590, LOC_Os04g35700, LOC_Os05g51240, LOC_Os03g10160, LOC_Os09g03939, LOC_Os06g11340, LOC_Os09g17970, LOC_Os11g27560, LOC_Os07g36220, LOC_Os12g02180, LOC_Os07g14720, LOC_Os07g12730, LOC_Os11g41450, LOC_Os03g14430, LOC_Os03g06510, LOC_Os08g13820, LOC_Os02g22000, LOC_Os12g15460, LOC_Os10g31490, LOC_Os08g16490, LOC_Os06g35260, LOC_Os11g32740, LOC_Os03g16200, LOC_Os01g31300,
LOC_Os10g22039, LOC_Os06g35000, LOC_Os05g43380, LOC_Os01g48830, LOC_Os04g04120, LOC_Os10g34540, LOC_Os02g15360, LOC_Os06g12000, LOC_Os12g04090, LOC_Os10g42860, LOC_Os03g08500, LOC_Os06g36790, LOC_Os08g07900, LOC_Os08g33860, LOC_Os05g19020, LOC_Os11g37750, LOC_Os01g05540, LOC_Os01g71340, LOC_Os08g07380, LOC_Os01g65650, LOC_Os09g37780, LOC_Os03g05260, LOC_Os01g57880, LOC_Os12g08900, LOC_Os03g39890,
LOC_Os10g13650, LOC_Os05g05210, LOC_Os03g62620, LOC_Os11g36000, LOC_Os11g34140, LOC_Os12g33540, LOC_Os01g56070, LOC_Os12g24980, LOC_Os09g02180, LOC_Os07g40200, LOC_Os07g28380, LOC_Os04g56620, LOC_Os04g18620, LOC_Os03g06630, LOC_Os12g26400, LOC_Os07g49230, LOC_Os05g39260, LOC_Os01g43920, LOC_Os04g38240, LOC_Os07g07400, LOC_Os03g01450, LOC_Os11g12610, LOC_Os04g18700, LOC_Os01g15020, GA20OX3,
LOC_Os12g38510, LOC_Os05g20810, LOC_Os05g34000, LOC_Os06g14810, LOC_Os06g46366, LOC_Os11g35450, LOC_Os12g19549, LOC_Os07g23530, LOC_Os06g02700, LOC_Os02g01460, LOC_Os05g40860, LOC_Os08g16270, LOC_Os05g42150, LOC_Os02g32610, LOC_Os04g17100, LOC_Os01g02240, LOC_Os03g50970, LOC_Os06g32460, LOC_Os12g38250, LOC_Os07g47270, LOC_Os06g12430, LOC_Os06g24300, ChrSy.fgenesh.gene.52, LOC_Os02g53260, LOC_Os12g12960,
LOC_Os08g43220, LOC_Os04g16640, LOC_Os01g34790, LOC_Os08g16500, LOC_Os02g32550, LOC_Os12g03610, LOC_Os06g24404, LOC_Os04g20880, LOC_Os01g58410, LOC_Os02g46760, LOC_Os08g31590, LOC_Os02g21980, LOC_Os04g46860, LOC_Os09g10980, LOC_Os09g23939, LOC_Os03g57280, LOC_Os11g45150, LOC_Os08g43230, LOC_Os09g35920, LOC_Os01g67450, LOC_Os06g39140, LOC_Os04g35100, LOC_Os03g02390, LOC_Os06g01010, LOC_Os07g22480,
LOC_Os02g06700, LOC_Os10g11820, LOC_Os05g25500, LOC_Os07g36210, LOC_Os12g19670, LOC_Os02g57270, LOC_Os04g20640, LOC_Os02g08150, LOC_Os11g41130, LOC_Os04g44370, LOC_Os02g32540, LOC_Os10g34694, LOC_Os07g22190, LOC_Os06g32440, LOC_Os03g29184, LOC_Os01g27970, CRO1, LOC_Os04g11840, LOC_Os10g02140, LOC_Os02g13640, LOC_Os04g17920, LOC_Os07g32129, LOC_Os05g39910, LOC_Os06g09560, LOC_Os03g12570,
LOC_Os10g33070, LOC_Os05g05010, LOC_Os02g40800, LOC_Os12g29605, LOC_Os02g03930, LOC_Os11g15670, LOC_Os11g19570, LOC_Os07g49220, LOC_Os04g49770, LOC_Os01g30950, LOC_Os11g16360, LOC_Os01g36310, LOC_Os05g27390, LOC_Os02g56380, LOC_Os04g54230, LOC_Os09g13380, LOC_Os03g02540, LOC_Os08g09860, LOC_Os09g28930, LOC_Os10g22030, LOC_Os03g38830, LOC_Os07g11560, LOC_Os02g28180, LOC_Os05g46010, LOC_Os12g39360,
LOC_Os02g45630, LOC_Os06g33390, LOC_Os01g50220, LOC_Os08g45070, LOC_Os01g15910, LOC_Os05g36940, LOC_Os08g22024, LOC_Os03g12350, LOC_Os10g01850, LOC_Os05g27380, LOC_Os02g27800, LOC_Os01g42580, LOC_Os02g45560, LOC_Os05g34600, LOC_Os04g19330, LOC_Os04g10214, LOC_Os03g21640, LOC_Os11g11680, LOC_Os07g04650, LOC_Os01g64020, LOC_Os02g08110, LOC_Os01g29110, LOC_Os12g07480, LOC_Os03g32610, LOC_Os06g28410,
LOC_Os09g12260, LOC_Os02g57560, LOC_Os12g23490, LOC_Os01g55390, LOC_Os12g31580, LOC_Os01g48400, LOC_Os04g58800, LOC_Os04g47200, LOC_Os10g07248, LOC_Os10g21880, LOC_Os08g28050, LOC_Os06g40620, LOC_Os01g10090, LOC_Os03g63230, LOC_Os02g39140, LOC_Os09g24830, LOC_Os09g37320, LOC_Os08g16960, LOC_Os01g54100, LOC_Os12g01340, LOC_Os03g12590, LOC_Os06g34990, LOC_Os08g34070, LOC_Os10g06010, LOC_Os04g48330,
LOC_Os07g39410, LOC_Os04g01930, LOC_Os01g60090, LOC_Os04g53020, LOC_Os07g13590, LOC_Os12g34550, LOC_Os12g06280, LOC_Os11g20720, LOC_Os04g43324, LOC_Os02g57530, LOC_Os04g02490, LOC_Os04g21040, LOC_Os02g39150, LOC_Os01g58960, LOC_Os12g21540, LOC_Os04g31180, LOC_Os04g53180, LOC_Os08g21760, LOC_Os09g08525, LOC_Os05g16930, LOC_Os06g11308, LOC_Os01g72950, LOC_Os05g03430, LOC_Os01g39330, LOC_Os12g31370,
LOC_Os04g55450, LOC_Os11g07290, LOC_Os06g25260, LOC_Os12g01955, LOC_Os11g01470, LOC_Os12g05500, LOC_Os05g13570, LOC_Os05g05030, LOC_Os06g10020, LOC_Os01g16700, LOC_Os09g29890, LOC_Os01g01680, LOC_Os04g38820, LOC_Os04g43790, LOC_Os04g08788, LOC_Os02g39680, LOC_Os03g05970, LOC_Os04g40350, LOC_Os04g17510, LOC_Os09g24170, LOC_Os06g07340, LOC_Os11g27960, LOC_Os09g06190, LOC_Os06g25640, LOC_Os03g12470,
LOC_Os04g48180, LOC_Os07g15430, LOC_Os12g11470, LOC_Os01g01580, LOC_Os03g17510, LOC_Os09g06390, LOC_Os03g18940, LOC_Os02g25610, LOC_Os07g10790, LOC_Os01g67010, LOC_Os12g21470, LOC_Os04g37880, LOC_Os06g43540, LOC_Os03g05920, LOC_Os12g15580, LOC_Os04g23420, LOC_Os05g34240, LOC_Os05g31140, LOC_Os04g53940, LOC_Os09g25720, LOC_Os09g06540, LOC_Os03g15940, LOC_Os04g38070, LOC_Os09g23948, LOC_Os07g40260,
LOC_Os07g38950, LOC_Os04g28760, LOC_Os11g36700, LOC_Os05g49880, LOC_Os02g37930, LOC_Os04g14880, LOC_Os07g02860, LOC_Os07g36560, LOC_Os11g20010, LOC_Os01g42970, LOC_Os02g49800, LOC_Os10g33810, LOC_Os12g36030, LOC_Os03g21110, LOC_Os04g32820, LOC_Os03g13830, LOC_Os07g17830, LOC_Os02g15350, LOC_Os10g24140, LOC_Os04g43820, LOC_Os03g49260, LOC_Os01g62720, LOC_Os02g21870, LOC_Os03g02200, LOC_Os08g44124,
LOC_Os10g08590, LOC_Os07g36230, LOC_Os12g31620, LOC_Os08g28600, LOC_Os07g38410, LOC_Os01g42590, LOC_Os02g34730, LOC_Os02g17490, LOC_Os09g25260, LOC_Os03g40390, LOC_Os01g73920, LOC_Os09g30418, LOC_Os01g68490, LOC_Os11g08210, LOC_Os12g41600, LOC_Os11g13740, LOC_Os10g01110, LOC_Os05g33570, LOC_Os01g23130, LOC_Os09g37020, ChrUn.fgenesh.gene.96, LOC_Os03g35370, LOC_Os01g18440, LOC_Os01g22650, LOC_Os08g37020,
LOC_Os11g28410, LOC_Os08g36450, LOC_Os01g24920, LOC_Os03g12879, LOC_Os02g21310, LOC_Os01g47290, LOC_Os03g18160, LOC_Os01g22352, LOC_Os07g29070, LOC_Os10g14800, LOC_Os03g09820, LOC_Os02g56420, LOC_Os09g06464, LOC_Os06g09717, LOC_Os02g32840, LOC_Os06g12320, LOC_Os07g35560, LOC_Os01g27620, LOC_Os12g39380, LOC_Os10g39870, LOC_Os09g13820, LOC_Os04g30610, LOC_Os04g34960, LOC_Os12g10950, LOC_Os09g33882,
LOC_Os04g41560, LOC_Os12g06010, LOC_Os09g24100, LOC_Os12g31440, LOC_Os02g26294, LOC_Os01g53880, LOC_Os06g45790, LOC_Os11g23200, LOC_Os03g57900, LOC_Os01g05620, LOC_Os07g12120, LOC_Os01g06170, LOC_Os12g17670, LOC_Os02g48410, LOC_Os09g38450, LOC_Os02g02750, LOC_Os06g28470, LOC_Os09g24130, LOC_Os08g14260, LOC_Os01g60730, LOC_Os06g25300, LOC_Os09g19290, LOC_Os09g14810, LOC_Os03g42850, LOC_Os08g33479,
LOC_Os01g52330, LOC_Os11g35660, LOC_Os12g43850, LOC_Os06g23820, LOC_Os12g02060, LOC_Os10g08050, LOC_Os11g10960, LOC_Os08g14390, LOC_Os03g47574, LOC_Os04g44840, LOC_Os01g15250, LOC_Os12g18729, LOC_Os12g34300, LOC_Os05g45380, LOC_Os01g58750, LOC_Os05g09732, LOC_Os07g19480, LOC_Os04g11170, LOC_Os05g39080, LOC_Os01g57073, LOC_Os06g06160, LOC_Os08g40930, LOC_Os11g36150, LOC_Os12g40310, LOC_Os03g43430,
LOC_Os12g43230, LOC_Os02g48200, LOC_Os10g02900, LOC_Os02g22780, LOC_Os06g27350, LOC_Os03g35330, LOC_Os05g04000, LOC_Os04g42020, LOC_Os09g28489, LOC_Os11g02860, LOC_Os06g13440, LOC_Os01g37600, LOC_Os07g08530, LOC_Os07g28410, LOC_Os05g19660, LOC_Os08g44480, LOC_Os07g40974, LOC_Os12g18440, LOC_Os01g23330, LOC_Os02g21220, LOC_Os03g47590, LOC_Os01g17390, LOC_Os12g38550, LOC_Os05g10260, LOC_Os04g15670,
LOC_Os01g66870, LOC_Os09g14770, LOC_Os08g14130, LOC_Os06g48590, LOC_Os01g02884, LOC_Os04g55580, LOC_Os10g42940, LOC_Os12g18670, LOC_Os05g34870, LOC_Os03g10880, LOC_Os11g35830, LOC_Os11g34710, LOC_Os08g28030, LOC_Os05g41530, LOC_Os04g11350, LOC_Os01g11720, LOC_Os08g06120, LOC_Os06g04920, LOC_Os03g33680, LOC_Os01g58580, LOC_Os07g40300, LOC_Os04g17789, LOC_Os05g44290, LOC_Os11g25240, LOC_Os10g09170,
LOC_Os10g30420, LOC_Os02g36414, LOC_Os02g45670, LOC_Os01g69950, LOC_Os06g23010, LOC_Os09g25800, LOC_Os09g37958, LOC_Os09g35760, LOC_Os07g20720, LOC_Os07g45570, LOC_Os04g33530, LOC_Os03g30720, LOC_Os03g33290, LOC_Os10g04110, LOC_Os07g40620, LOC_Os09g07720, LOC_Os11g07120, LOC_Os12g03350, LOC_Os05g30550, LOC_Os12g05200, LOC_Os09g11830, LOC_Os04g48530, LOC_Os08g05380, LOC_Os12g36760, LOC_Os07g09970,
LOC_Os10g14230, LOC_Os09g19280, LOC_Os04g39320, LOC_Os01g66890, LOC_Os12g36560, LOC_Os05g14830, LOC_Os02g21230, LOC_Os05g08880, LOC_Os11g20384, LOC_Os02g36490, LOC_Os08g07050, LOC_Os11g34000, LOC_Os05g33710, LOC_Os01g61690, LOC_Os05g37930, LOC_Os12g34980, LOC_Os05g45900, LOC_Os08g43790, LOC_Os02g33770, LOC_Os01g46400, LOC_Os02g11960, LOC_Os02g01550, LOC_Os09g16160, LOC_Os04g11220, LOC_Os07g48700,
LOC_Os09g23930, LOC_Os01g47180, LOC_Os08g27600, LOC_Os01g01560, LOC_Os02g02740, LOC_Os06g39170, LOC_Os11g03010, LOC_Os11g26300, LOC_Os05g47840, LOC_Os05g39420, LOC_Os06g15990, LOC_Os01g14910, LOC_Os09g32250, LOC_Os02g28170, LOC_Os03g26350, LOC_Os07g22810, LOC_Os08g07860, LOC_Os06g20180, LOC_Os07g45360, LOC_Os12g15570, LOC_Os04g58290, LOC_Os08g36520, LOC_Os09g27720, LOC_Os03g54190, LOC_Os12g04920,
LOC_Os03g56620, LOC_Os06g50370, LOC_Os04g06429, LOC_Os04g48300, LOC_Os07g13490, LOC_Os04g45110, LOC_Os01g13800, LOC_Os01g68730
